Thiamine diphosphate biosynthesis in Leptospira perdikensis

Class: Cofactor biosynthesis. Proteins placed by automatic annotation (unreviewed entries).

Sub-pathway: 4-methyl-5-(2-phosphoethyl)-thiazole from 5-(2-hydroxyethyl)-4-methylthiazole
Step 1 of 1: hydroxyethylthiazole kinase (EC 2.7.1.50). Genes: thiM (EHQ49_09505, A0A4R9JI76)
  5-(2-hydroxyethyl)-4-methylthiazole + ATP = 4-methyl-5-(2-phosphooxyethyl)-thiazole + ADP + H(+) [RHEA:24212]

Sub-pathway: thiamine phosphate from 4-amino-2-methyl-5-diphosphomethylpyrimidine and 4-methyl-5-(2-phosphoethyl)-thiazole
Step 1 of 1: thiamine phosphate synthase (EC 2.5.1.3). Genes: thiE (EHQ49_09510, A0A4R9JFN3)
  4-methyl-5-(2-phosphooxyethyl)-thiazole + 4-amino-2-methyl-5-(diphosphooxymethyl)pyrimidine + H(+) = thiamine phosphate + diphosphate [RHEA:22328]
  2-(2-carboxy-4-methylthiazol-5-yl)ethyl phosphate + 4-amino-2-methyl-5-(diphosphooxymethyl)pyrimidine + 2 H(+) = thiamine phosphate + CO2 + diphosphate [RHEA:47848]
  2-[(2R,5Z)-2-carboxy-4-methylthiazol-5(2H)-ylidene]ethyl phosphate + 4-amino-2-methyl-5-(diphosphooxymethyl)pyrimidine + 2 H(+) = thiamine phosphate + CO2 + diphosphate [RHEA:47844]

Sub-pathway: thiamine diphosphate from thiamine phosphate
Step 1 of 1: thiamine-phosphate kinase (EC 2.7.4.16). Genes: thiL (EHQ49_15890, A0A4R9JDN9)
  thiamine phosphate + ATP = thiamine diphosphate + ADP [RHEA:15913]

Not placed at a step:
Member: phosphomethylpyrimidine synthase (EC 4.1.99.17). Genes: thiC (EHQ49_09255, A0A4R9JGT5)
  5-amino-1-(5-phospho-beta-D-ribosyl)imidazole + S-adenosyl-L-methionine = 4-amino-2-methyl-5-(phosphooxymethyl)pyrimidine + CO + 5'-deoxyadenosine + formate + L-methionine + 3 H(+) [RHEA:24840]
